Organism: Setaria viridis
Source: MapMan bin assignment (PLAZA 5.0)

Genes assigned to this bin (3):
- LOC117836154 (protein RTE1-HOMOLOG)
- LOC117849869 (protein REVERSION-TO-ETHYLENE SENSITIVITY1)
- LOC117855867 (protein REVERSION-TO-ETHYLENE SENSITIVITY1)

MapMan bin: Phytohormone action > ethylene > perception and signal transduction > receptor regulatory factor (RTE/RTH)
Identifier: 11.5.2.2
Parent bin: Phytohormone action > ethylene > perception and signal transduction
